# RNA biosynthesis > RNA polymerase II-dependent transcription > RNA polymerase-II assembly and nuclear import > nuclear import factor (GPN3)

Organism: Davidia involucrata
Source: MapMan bin assignment (PLAZA 5.0)

Genes assigned to this bin (2):
- Dinv04656
- Dinv28782

Identifier: 15.3.1.5
Parent bin: RNA biosynthesis > RNA polymerase II-dependent transcription > RNA polymerase-II assembly and nuclear import
